KBase model GCF_000016665.1: genome-scale metabolic model of Roseiflexus sp. RS-1

The model has 1178 reactions, 1108 metabolites and 869 genes. Metabolites by compartment: cytosol 1025, extracellular space 83.
The model file names no subsystems; reactions are grouped by the subsystem or pathway that their identifiers have in BiGG, VMH, KEGG or MetaCyc, so a group may be only a fragment of its pathway.

Subsystems (reactions, genes):
- Reactions with no subsystem: 233, 216
- Exchange and demand reactions: 85, 0
- Purine metabolism: 54, 36
- Glycerophospholipid metabolism: 48, 10
- Transport: 42, 41
- Porphyrin and chlorophyll metabolism: 41, 41
- Pyrimidine metabolism: 37, 26
- Transport, Inner Membrane: 32, 48
- Fatty acid biosynthesis: 28, 27
- Valine, leucine and isoleucine degradation: 22, 21
- Arginine and proline metabolism: 22, 25
- Glycolysis / Gluconeogenesis: 19, 31
- Phenylalanine, tyrosine and tryptophan biosynthesis: 19, 20
- Glycine, serine and threonine metabolism: 19, 27
- Fatty acid elongation: 18, 7
- Lipopolysaccharide biosynthesis: 18, 0
- Cysteine and methionine metabolism: 17, 18
- Folate biosynthesis: 15, 8
- Glyoxylate and dicarboxylate metabolism: 14, 17
- Ubiquinone and other terpenoid-quinone biosynthesis: 14, 10
- Alanine, aspartate and glutamate metabolism: 14, 23
- Pentose phosphate pathway: 14, 15
- Starch and sucrose metabolism: 13, 14
- Nicotinate and nicotinamide metabolism: 13, 11
- Amino sugar and nucleotide sugar metabolism: 12, 17
- Alternate Carbon Metabolism: 11, 12
- Citrate cycle (TCA cycle): 11, 10
- Pantothenate and CoA biosynthesis: 11, 10
- Histidine metabolism: 11, 17
- Galactose metabolism: 11, 19
- Terpenoid backbone biosynthesis: 10, 7
- Pyruvate metabolism: 10, 10
- Lipopolysaccharide Biosynthesis / Recycling: 10, 0
- Fructose and mannose metabolism: 9, 15
- Oxidative Phosphorylation: 9, 9
- Riboflavin metabolism: 9, 3
- Lysine biosynthesis: 9, 5
- One carbon pool by folate: 8, 5
- Inorganic Ion Transport and Metabolism: 8, 19
- Valine, leucine and isoleucine biosynthesis: 8, 6
- Peptidoglycan biosynthesis: 7, 6
- Vitamin B6 metabolism: 7, 8
- Thiamine metabolism: 7, 4
- Streptomycin biosynthesis: 6, 13
- Tyrosine metabolism: 6, 5
- Fatty Acid Degradation: 6, 14
- Inositol phosphate metabolism: 5, 4
- Cofactor and Prosthetic Group Biosynthesis: 5, 6
- Propanoate metabolism: 5, 4
- Pentose and glucuronate interconversions: 4, 5
- Phenylalanine metabolism: 4, 6
- Tryptophan metabolism: 4, 4
- L-lysine biosynthesis V: 4, 4
- beta-Alanine metabolism: 4, 6
- Carotenoid biosynthesis: 3, 1
- Transport, extracellular: 3, 3
- Sulfur metabolism: 3, 1
- Synthesis and degradation of ketone bodies: 3, 5
- D-Glutamine and D-glutamate metabolism: 3, 3
- Glycerolipid metabolism: 3, 8
- Methane metabolism: 2, 5
- glycerol-3-phosphate to cytochrome bo oxidase electron transfer: 2, 2
- Aminobenzoate degradation: 2, 3
- Threonine and Lysine Metabolism: 2, 1
- superpathway of chorismate metabolism: 2, 1
- Lysine degradation: 2, 6
- Nitrogen metabolism: 2, 4
- Citric Acid Cycle: 2, 2
- Glutathione metabolism: 2, 6
- adenosylcobalamin biosynthesis II (aerobic): 2, 1
- D-Alanine metabolism: 2, 1
- Butanoate metabolism: 2, 11
- aerobic respiration I (cytochrome c): 2, 3
- long-chain fatty acid activation: 2, 9
- Benzoate degradation: 2, 7
- Lipid A-core biosynthesis (E. coli K-12): 2, 0
- (aminomethyl)phosphonate degradation: 1, 1
- Cysteine Metabolism: 1, 2
- Amino acids and related molecules: 1, 1
- spermine and spermidine degradation I: 1, 1
- Transport, Vacuolar: 1, 0
- Purine and Pyrimidine Biosynthesis: 1, 4
- poly(ribitol phosphate) wall teichoic acid biosynthesis I (B. subtilis): 1, 1
- Cyanoamino acid metabolism: 1, 2
- Phosphonate and phosphinate metabolism: 1, 1
- glycerol degradation I: 1, 1
- superpathway of phospholipid biosynthesis I (bacteria): 1, 1
- Peptidoglycan Metabolism: 1, 3
- superoxide radicals degradation: 1, 1
- choline-O-sulfate degradation: 1, 1
- Taurine and hypotaurine metabolism: 1, 1
- Oxidoreduction of electron transfer metabolites: 1, 28
- rubber biosynthesis: 1, 3
- Lipids: 1, 6
- glycerol degradation V: 1, 7
- heterolactic fermentation: 1, 1
- ATP biosynthesis: 1, 5
- Carbohydrates and related molecules: 1, 1
- superpathway of methylglyoxal degradation: 1, 1
- enterobacterial common antigen biosynthesis: 1, 2
- pyruvate fermentation to hexanol (engineered): 1, 6
- Carbon fixation in photosynthetic organisms: 1, 1
- Methionine and cysteine metabolism: 1, 2
- L-valine degradation I: 1, 2
- Valine, leucine, and isoleucine metabolism: 1, 2
- Central Metabolism: 1, 6
- Carbon fixation pathways in prokaryotes: 1, 2
- superpathway of cytosolic glycolysis (plants), pyruvate dehydrogenase and TCA cycle: 1, 2
- Channel-type facilitator: 1, 7
- Styrene degradation: 1, 1
- Nucleotide Metabolism: 1, 2
- arsenic detoxification (mammals): 1, 1
- superpathway of histidine, purine, and pyrimidine biosynthesis: 1, 4
- Respiration: 1, 1
- sedoheptulose bisphosphate bypass: 1, 2
- pentose phosphate pathway (oxidative branch) I: 1, 1
- Fatty acid activation: 1, 9
- L-lysine biosynthesis I: 1, 0
- Teichoic acid biosynthesis: 1, 0
- superpathway of (Kdo)2-lipid A biosynthesis: 1, 0
- Toluene degradation: 1, 0
- Fatty acid synthesis: 1, 0

Biomass reaction GramNegativeBiomass auto biomass: 35.5403 H2O + 40.1102 ATP + 0.00309647 NAD + 0.00309647 NADP + 0.00309647 CoA + 0.00309647 FAD + 0.00309647 Pyridoxal phosphate + 0.00309647 S-Adenosyl-L-methionine + 0.219088 L-Glutamate + 0.00309647 Heme + 0.00309647 Mn2+ + 0.50987 Glycine + 0.00309647 Zn2+ + 0.427934 L-Alanine + 0.135407 GTP + 0.285438 L-Lysine + 0.200831 L-Aspartate + 0.00309647 GSH + 0.00309647 Sulfate + 0.246697 L-Arginine + 0.0841036 CTP + 0.219088 L-Glutamine + 0.179456 L-Serine + 0.00309647 TPP + 0.00309647 Cu2+ + 0.127801 L-Methionine + 0.0908319 UTP + 0.00309647 Ca2+ + 0.0472019 L-Tryptophan + 0.154519 L-Phenylalanine + 0.120677 L-Tyrosine + 0.0761465 L-Cysteine + 0.00309647 Tetrahydrofolate + 0.00309647 Cl- + 0.375389 L-Leucine + 0.012687 dATP + 0.00309647 Putrescine + 0.0792636 L-Histidine + 0.184355 L-Proline + 0.200831 L-Asparagine + 0.00309647 Co2+ + 0.352233 L-Valine + 0.211073 L-Threonine + 0.00309647 Calomide + 0.00309647 10-Formyltetrahydrofolate + 0.00309647 K+ + 0.00309647 Riboflavin + 0.0193509 dGTP + 0.00309647 Mg + 0.00309647 Spermidine + 0.241799 L-Isoleucine + 0.00309647 5-Methyltetrahydrofolate + 0.0193509 dCTP + 0.012687 TTP + 0.00309647 Siroheme + 0.0250106 Bactoprenyl diphosphate + 0.00309647 Fe2+ + 0.00309647 fe3 + 0.00309647 ACP + 0.00309647 2-Demethylmenaquinone 8 + 0.0250106 core oligosaccharide lipid A + 0.00309647 Menaquinone 8 + 0.010648 phosphatidylethanolamine dioctadecanoyl + 0.010648 Phosphatidylglycerol dioctadecanoyl + 0.00309647 Ubiquinone-8 + 0.0250106 Peptidoglycan polymer (n subunits) + 0.010648 Diisoheptadecanoylphosphatidylethanolamine + 0.010648 Dianteisoheptadecanoylphosphatidylethanolamine + 0.010648 Diisoheptadecanoylphosphatidylglycerol + 0.010648 Dianteisoheptadecanoylphosphatidylglycerol + 0.010648 Stearoylcardiolipin (B. subtilis) + 0.010648 Isoheptadecanoylcardiolipin (B. subtilis) + 0.010648 Anteisoheptadecanoylcardiolipin (B. subtilis) + Protein biosynthesis + DNA replication + RNA transcription => 40 ADP + 39.9969 Phosphate + 0.484594 PPi + 40 H+ + 0.00309647 Dimethylbenzimidazole + 0.00309647 Cobinamide + Biomass + 0.00309647 apo-ACP + 0.0250106 Peptidoglycan polymer (n-1 subunits)